Regulon: PK00315.1 targets
Species: Cannabis sativa
Database: PlantRegMap
Method: promoter scan with the factor's binding motif, no further support

Genes with the motif in their promoter (883):
PK00026.1, PK00075.1_3, PK00126.1, PK00126.2, PK00136.2, PK00149.2, PK00171.1_4, PK00202.7_5, PK00287.2, PK00300.1_4, PK00301.1, PK00336.1_2, PK00354.1_4, PK00386.1, PK00392.4_2, PK00443.1_2, PK00478.1_2, PK00478.1_3, PK00491.1, PK00504.1, PK00504.1_2, PK00557.1, PK00580.1, PK00717.1_2, PK00717.1_3,
PK00717.1_4, PK00717.2, PK00717.2_2, PK00717.2_3, PK00727.1_2, PK00833.1, PK00833.2, PK00843.1_2, PK00855.1_2, PK00879.1, PK00915.1_3, PK01023.14_61, PK01085.1, PK01107.1, PK01141.2, PK01141.2_2, PK01187.1_4, PK01204.3, PK01238.1, PK01238.1_2, PK01298.3_2, PK01303.1_5, PK01303.2_3, PK01308.1, PK01324.2,
PK01324.4_4, PK01330.1, PK01354.3, PK01412.2, PK01457.1, PK01487.1_67, PK01496.1, PK01520.1, PK01520.1_4, PK01556.3_15, PK01560.1_4, PK01560.5, PK01560.5_2, PK01560.7, PK01582.1_4, PK01615.1, PK01649.1, PK01649.1_2, PK01649.2_3, PK01711.6, PK01774.1, PK01774.2, PK01774.2_2, PK01807.2_2, PK01822.5,
PK01890.1_2, PK01898.3, PK01898.3_2, PK01902.1, PK01902.1_2, PK01914.1, PK01978.1, PK01998.1_3, PK02081.2, PK02082.1, PK02129.3, PK02146.2, PK02146.2_2, PK02168.1_2, PK02168.2_2, PK02168.2_3, PK02204.1, PK02204.1_4, PK02290.1, PK02315.1_3, PK02315.1_4, PK02367.1_3, PK02599.3_2, PK02601.4, PK02611.11,
PK02611.6, PK02620.1, PK02648.3, PK02713.3, PK02717.1, PK02829.1_3, PK02836.1, PK02866.1, PK02866.1_2, PK02943.1_2, PK02987.2_123, PK02987.2_198, PK02987.4_165, PK02987.4_237, PK02991.1_2, PK03054.1_2, PK03054.1_3, PK03064.1, PK03064.1_2, PK03072.1, PK03098.1_5, PK03149.2, PK03153.1_2, PK03153.1_3, PK03235.1_2,
PK03239.1_2, PK03239.2_2, PK03239.3_2, PK03279.6, PK03304.2, PK03314.1, PK03314.1_2, PK03349.2, PK03351.1, PK03351.1_2, PK03377.1, PK03377.1_2, PK03401.1_2, PK03433.3, PK03442.1, PK03442.1_2, PK03448.1_3, PK03541.5, PK03541.5_2, PK03576.1_2, PK03634.2, PK03634.2_2, PK03643.1, PK03643.2, PK03674.1,
PK03784.3_2, PK03784.3_3, PK03802.1_2, PK03820.1, PK03820.2, PK03854.2, PK03854.3, PK03854.4, PK03855.1, PK03917.1_3, PK03920.1, PK03931.1, PK03988.1_3, PK03988.2_2, PK04013.1, PK04056.1_2, PK04067.1, PK04067.1_2, PK04082.1, PK04129.1_3, PK04131.1, PK04145.1, PK04156.1, PK04160.1, PK04160.2,
PK04169.1, PK04169.2, PK04181.1, PK04181.2, PK04184.1_6, PK04241.4_2, PK04241.4_3, PK04249.1_2, PK04259.1_2, PK04280.1, PK04283.1_3, PK04286.2, PK04301.1_2, PK04329.1, PK04335.1, PK04403.2, PK04428.1_2, PK04428.1_3, PK04432.2_3, PK04432.3_3, PK04458.1, PK04474.2, PK04554.2, PK04554.2_2, PK04644.1_3,
PK04702.1_45, PK04742.2_3, PK04759.8, PK04760.2, PK04768.2_2, PK04768.2_3, PK04821.1, PK04821.1_2, PK04837.1, PK04837.1_2, PK04904.1, PK04991.1, PK05049.1, PK05114.1_2, PK05114.1_3, PK05131.2, PK05158.1_7, PK05220.1, PK05280.1, PK05280.1_2, PK05344.1, PK05393.1, PK05393.1_2, PK05417.4, PK05562.1_3,
PK05581.1_2, PK05607.2, PK05607.2_2, PK05616.3, PK05679.4, PK05683.1_3, PK05786.1, PK05829.1, PK05831.1, PK05855.1_5, PK05937.2, PK05976.2, PK05976.2_2, PK05998.3, PK05998.3_2, PK06037.1, PK06077.1_2, PK06149.1, PK06182.1, PK06211.1_2, PK06211.2_2, PK06214.2_2, PK06261.1, PK06327.1, PK06388.1,
PK06507.1, PK06530.1, PK06569.3, PK06614.4_126, PK06693.2_14, PK06737.3, PK06762.1_3, PK06766.1, PK06942.1, PK07079.1_2, PK07079.2_2, PK07080.1, PK07124.2_2, PK07157.1, PK07157.1_2, PK07209.1_2, PK07236.1_2, PK07245.1, PK07245.1_2, PK07276.2, PK07276.2_2, PK07289.2, PK07299.2, PK07337.2, PK07360.1,
PK07410.1, PK07455.1, PK07455.1_2, PK07560.3, PK07581.2, PK07623.1_2, PK07706.1, PK07706.2_2, PK07707.1, PK07721.1, PK07964.1, PK07991.1, PK08031.1_3, PK08109.1, PK08137.1_3, PK08168.2_2, PK08242.1, PK08252.2, PK08270.2, PK08290.1_3, PK08321.1_2, PK08361.1, PK08370.1_2, PK08451.1_2, PK08469.1,
PK08469.2, PK08497.1, PK08688.1, PK08709.2, PK08709.2_2, PK08753.2, PK08822.1, PK08822.1_2, PK08841.1, PK08851.1, PK08881.1_2, PK08903.1_3, PK08935.1_2, PK08960.1, PK08967.1_2, PK09050.1, PK09089.1_6, PK09089.2, PK09203.1, PK09216.1, PK09253.1_2, PK09320.1, PK09382.2, PK09485.1_2, PK09485.1_3,
PK09491.1, PK09491.1_3, PK09564.2, PK09643.1, PK09644.1, PK09661.1, PK09661.1_2, PK09691.1, PK09754.1, PK09798.1_2, PK09800.1, PK09842.1_2, PK09939.1_4, PK09952.5, PK09957.3, PK09996.1, PK10073.30, PK10075.2, PK10174.1, PK10174.2, PK10198.1_5, PK10269.3, PK10269.6, PK10312.1, PK10319.1_2,
PK10319.1_3, PK10340.1, PK10347.1_2, PK10427.1, PK10427.1_2, PK10469.1, PK10571.2, PK10586.1_3, PK10613.3, PK10619.1_3, PK10623.1, PK10633.1, PK10643.2, PK10655.1, PK10664.1, PK10664.1_2, PK10769.2, PK10769.2_2, PK10769.2_3, PK10771.2, PK10781.1_2, PK10781.2_2, PK10809.1, PK10835.1_2, PK10836.9_3,
PK10887.1, PK10892.1, PK10911.1_2, PK10911.1_3, PK10935.1, PK10935.1_3, PK10935.4_4, PK10935.4_5, PK10965.2, PK10967.1, PK10983.5_9, PK11018.5, PK11023.1, PK11025.1, PK11026.1_2, PK11066.1_8, PK11177.1_2, PK11223.1, PK11224.2, PK11234.1_3, PK11260.1_2, PK11287.1, PK11303.1_2, PK11309.1_2, PK11444.1_3,
PK11444.2_3, PK11452.2, PK11473.1, PK11498.2_2, PK11498.3, PK11526.1_4, PK11526.4, PK11587.1, PK11646.1, PK11646.1_2, PK11652.1_5, PK11721.1, PK11758.1_2, PK11758.1_3, PK11758.2_2, PK11758.2_3, PK11911.1, PK11942.1_2, PK11950.1, PK11964.1, PK11964.1_2, PK11996.1, PK11996.2, PK12007.5, PK12020.1_3,
PK12026.1_6, PK12042.1, PK12042.1_2, PK12131.5_2, PK12179.1_2, PK12179.1_4, PK12197.3, PK12210.1, PK12213.1, PK12245.1, PK12275.1_4, PK12439.2, PK12457.4, PK12557.1_4, PK12557.2_3, PK12641.1_3, PK12709.1, PK12732.3, PK12735.1, PK12790.1, PK12790.1_2, PK12834.1_13, PK12911.1_3, PK12939.1, PK13025.1,
PK13081.1, PK13089.1, PK13136.13, PK13136.15, PK13136.21, PK13248.1, PK13287.1_3, PK13303.3, PK13384.1, PK13384.1_2, PK13408.2_2, PK13411.1_2, PK13498.1_2, PK13503.1_5, PK13532.1_2, PK13612.1, PK13612.1_2, PK13614.1, PK13625.1, PK13692.4_17, PK13712.1, PK13729.1, PK13745.1, PK13762.2_4, PK13779.1,
PK13794.3, PK13859.1, PK13859.2, PK13875.1_2, PK13899.1, PK13935.1_2, PK13935.1_4, PK13952.1_7, PK13985.9, PK13985.9_2, PK14013.2, PK14038.4, PK14058.3, PK14069.1_2, PK14162.1_2, PK14162.2_2, PK14296.1, PK14327.2_3, PK14327.3_2, PK14333.1, PK14366.1_2, PK14464.1, PK14467.1, PK14513.1, PK14536.1,
PK14576.1, PK14590.1, PK14590.1_3, PK14630.1, PK14630.1_2, PK14634.1, PK14634.1_2, PK14665.7, PK14684.2, PK14684.3, PK14684.4, PK14684.4_3, PK14831.1_2, PK14843.1, PK15030.1, PK15052.1, PK15106.1_2, PK15133.1_3, PK15158.1, PK15203.1_3, PK15203.1_4, PK15294.1, PK15319.1_2, PK15491.1_2, PK15491.1_7,
PK15491.2, PK15548.1, PK15571.2, PK15571.2_2, PK15593.1, PK15593.2, PK15630.1, PK15630.1_2, PK15668.1, PK15668.1_2, PK15690.1, PK15766.1, PK15810.1_2, PK15823.1_2, PK15835.1, PK15870.1, PK15919.1, PK15987.1, PK15997.1, PK16065.1, PK16065.1_2, PK16082.1, PK16093.1, PK16115.1, PK16115.1_3,
PK16119.1, PK16145.1, PK16147.1, PK16160.1, PK16180.4, PK16180.4_2, PK16192.1, PK16192.1_2, PK16259.2, PK16259.2_2, PK16275.1, PK16299.1_100, PK16299.1_181, PK16299.1_190, PK16299.1_204, PK16299.1_270, PK16299.1_274, PK16299.1_357, PK16299.1_53, PK16299.1_84, PK16302.2, PK16336.1, PK16347.1, PK16349.1, PK16415.1_2,
PK16462.1, PK16462.1_2, PK16462.2, PK16462.2_2, PK16466.1_2, PK16466.1_4, PK16501.1, PK16545.1, PK16545.1_2, PK16582.1_5, PK16644.2, PK16653.1, PK16780.1_6, PK16807.2, PK16807.2_2, PK16840.1, PK16840.1_2, PK16891.1_2, PK16932.2, PK16932.3, PK16940.1_4, PK17073.1, PK17073.1_2, PK17095.1, PK17114.1_9,
PK17161.1, PK17161.1_2, PK17161.2, PK17161.2_2, PK17178.1, PK17185.4, PK17217.1, PK17246.1_2, PK17282.1, PK17369.1_76, PK17369.2_4, PK17386.1, PK17397.1, PK17408.1, PK17408.1_2, PK17412.1_3, PK17439.1, PK17457.1, PK17472.1_3, PK17507.7, PK17513.1, PK17524.2, PK17550.1_2, PK17597.1, PK17673.1,
PK17752.2, PK17770.1, PK17839.1, PK17862.1_2, PK17888.1_2, PK17888.1_4, PK17892.2, PK17892.2_2, PK17912.1_2, PK17912.1_3, PK17912.2_2, PK17916.1, PK17951.1, PK17965.1, PK17965.1_2, PK18081.3, PK18173.1_2, PK18242.1_2, PK18403.1_3, PK18558.1, PK18559.1, PK18584.1_2, PK18584.1_4, PK18697.1, PK18697.1_2,
PK18992.1, PK18997.1_3, PK19061.2, PK19061.2_2, PK19066.1_2, PK19076.1, PK19076.1_2, PK19143.1, PK19145.1_14, PK19145.1_23, PK19145.1_3, PK19145.1_8, PK19145.1_9, PK19145.2_6, PK19145.2_7, PK19175.1, PK19185.1, PK19240.1, PK19240.1_2, PK19249.1, PK19266.1, PK19370.1_2, PK19388.1, PK19399.1_2, PK19486.1,
PK19515.1, PK19570.1, PK19668.1, PK19704.1_2, PK19704.1_3, PK19982.1_4, PK20021.1, PK20032.2_4, PK20066.1, PK20066.1_2, PK20070.1, PK20173.4, PK20177.1_2, PK20177.1_3, PK20210.1_2, PK20237.1_2, PK20323.1, PK20323.1_2, PK20356.1, PK20366.1_6, PK20429.1, PK20521.1, PK20521.1_3, PK20645.2, PK20718.1,
PK20737.1, PK20737.1_3, PK20840.1_2, PK20840.1_4, PK20924.1, PK21098.1_4, PK21114.1_2, PK21201.1, PK21201.1_2, PK21201.1_3, PK21213.1, PK21243.1, PK21243.1_3, PK21253.1, PK21253.1_2, PK21420.3, PK21425.1, PK21517.1, PK21521.1, PK21521.1_2, PK21630.1, PK21630.1_2, PK21667.1, PK21667.1_2, PK21733.1,
PK21748.1_2, PK21748.1_5, PK21757.1, PK21757.1_2, PK21781.1_3, PK21795.1, PK21876.3, PK21999.1, PK22066.8, PK22131.1, PK22131.1_2, PK22131.1_3, PK22258.1, PK22319.1, PK22319.1_2, PK22319.1_3, PK22380.1, PK22383.1_2, PK22383.1_3, PK22460.1_2, PK22508.1_3, PK22580.1, PK22650.1, PK22650.1_3, PK22768.1,
PK22904.1, PK23009.1_2, PK23009.1_3, PK23146.1, PK23146.1_2, PK23211.1, PK23211.1_2, PK23247.1, PK23332.1_2, PK23580.1, PK23585.1, PK23615.1, PK23631.1, PK23677.1, PK23766.1_2, PK23803.1, PK23859.1, PK23871.1, PK23968.1, PK24050.1, PK24050.1_2, PK24050.1_4, PK24050.1_5, PK24060.1_2, PK24167.1_2,
PK24219.1_2, PK24334.1_5, PK24468.1_2, PK24694.1, PK24752.1, PK24762.1, PK24762.1_2, PK24830.1, PK24836.1_2, PK24836.1_4, PK24857.1, PK24876.1, PK24956.1, PK24956.2, PK25205.1, PK25206.1_3, PK25293.1_123, PK25331.1, PK25331.1_2, PK25363.1, PK25394.1_3, PK25491.1_2, PK25552.1, PK25575.1, PK25637.2,
PK25637.2_2, PK25673.1_2, PK25673.1_3, PK25828.1_2, PK25834.1_55, PK25857.1, PK25931.1_2, PK25932.1, PK25932.1_2, PK25946.1, PK26056.1, PK26096.1, PK26096.1_2, PK26145.1_2, PK26145.1_3, PK26185.1, PK26356.1, PK26356.1_2, PK26535.1, PK26535.1_2, PK26535.1_3, PK26609.1, PK26658.1, PK26672.1, PK26783.1,
PK26783.1_2, PK26837.1, PK26878.1_3, PK26988.1, PK26988.1_2, PK27089.1, PK27093.1_5, PK27129.1, PK27141.1_3, PK27368.1_3, PK27383.1, PK27493.1, PK27671.1, PK27776.1, PK27776.1_4, PK27866.1, PK27977.1_4, PK27983.1_3, PK28108.1, PK28191.1_3, PK28197.1_2, PK28197.2, PK28234.1, PK28234.1_2, PK28418.1_22,
PK28445.1, PK28477.1, PK28477.1_2, PK28484.1, PK28592.1, PK28648.1, PK28709.1, PK28709.1_2, PK28711.1_2, PK28711.1_4, PK28744.1, PK28824.1_2, PK28824.1_3, PK28828.1, PK28838.1, PK29152.1, PK29188.1, PK29188.1_2, PK29217.1, PK29217.1_2, PK29264.1_2, PK29264.1_3, PK29268.1, PK29313.1, PK29486.1_2,
PK29499.1_2, PK29500.1, PK29503.1, PK29540.1, PK29563.1, PK29624.1_4, PK29724.1, PK29817.1
